Organism: Sorghum bicolor
Source: SorghumBicolorCyc table of 20230103 (computationally predicted pathway/genome database)

Steps:
1. L-cysteine + hydrogen cyanide => hydrogen sulfide + 3-cyano-L-alanine + H+ (EC 4.4.1.9)
   enzyme: β-cyanoalanine synthase, encoded by Sobic.006G016900

Genes (1): Sobic.006G016900

The pathway described above is: cyanide degradation

Identifier: P401-PWY
Pathway class: Degradation/Utilization/Assimilation - Other
Linked pathways: 3-cyano-L-alanine -> cyanide detoxification I; hydrogen cyanide -> ethylene biosynthesis I (plants)
Evidence in the reference record: experimental
References: PMID 10889265, 16593463, 5784950

Summary (from the reference record of this pathway):
General background: Cyanide is a byproduct of the biosynthesis of the plant hormone ethylene. The oxidation of the immediate precursor of ethylene, i.e. 1-aminocyclopropane-1-carboxylic acid produces cyanide which is converted to β-cyanoalanine [PMID 16593463] which is channeled towards asparagine biosynthesis (see cyanide detoxification I). β-cyanoalanine has also been found to be an effective defense molecule against a variety of predators [PMID 5784950]. About the pathway: Because of the catalytic activity of β-cyanoalanine synthase cyanide does not accumulate in plants but is metabolized and directed towards the formation of L-asparagine. The enzyme catalyzing the formation of the non-protein amino acid beta-cyanoalanine from cysteine and cyanide, i.e. β-cyanoalanine synthase has been partially purified and characterized in spinach and <Arabidopsis thaliana [PMID 10889265].
